Organism: Clostridium pasteurianum DSM 525 = ATCC 6013. Proteins placed by automatic annotation (unreviewed entries).

Member: phosphate acyltransferase (EC 2.3.1.274). Genes: plsX (CLPA_c20790, A0A0H3J3X5)
  a fatty acyl-[ACP] + phosphate = an acyl phosphate + holo-[ACP] [RHEA:42292]

Pathway: phospholipid metabolism (lipid metabolism) in Clostridium pasteurianum DSM 525 = ATCC 6013.
